L-valine biosynthesis in Chryseobacterium oncorhynchi

Class: Amino-acid biosynthesis. Proteins placed by automatic annotation (unreviewed entries).

Sub-pathway: L-valine from pyruvate
Step 1 of 4: acetolactate synthase (EC 2.2.1.6). Genes: ilvB (C1638_009075, A0A316X1B3)
  2 pyruvate + H(+) = (2S)-2-acetolactate + CO2 [RHEA:25249]
Step 3 of 4: dihydroxy-acid dehydratase (EC 4.2.1.9). Genes: ilvD (C1638_009080, A0A316WYX1)
  (2R)-2,3-dihydroxy-3-methylbutanoate = 3-methyl-2-oxobutanoate + H2O [RHEA:24809]
  (2R,3R)-2,3-dihydroxy-3-methylpentanoate = (S)-3-methyl-2-oxopentanoate + H2O [RHEA:27694]
Step 4 of 4: branched-chain-amino-acid transaminase (EC 2.6.1.42). Genes: C1638_006755 (A0A316X0X9), ilvE (C1638_009085, A0A316X5D8)
  L-leucine + 2-oxoglutarate = 4-methyl-2-oxopentanoate + L-glutamate [RHEA:18321]
  L-isoleucine + 2-oxoglutarate = (S)-3-methyl-2-oxopentanoate + L-glutamate [RHEA:24801]
  L-valine + 2-oxoglutarate = 3-methyl-2-oxobutanoate + L-glutamate [RHEA:24813]

Not placed at a step:
Other members. Genes: ilvC (C1638_009065, A0A316WYJ5)
